Malonyl-CoA biosynthesis in Mus caroli

Class: Lipid metabolism. Proteins placed by automatic annotation (unreviewed entries).

Sub-pathway: malonyl-CoA from acetyl-CoA
Step 1 of 1: acetyl-CoA carboxylase (EC 6.4.1.2). Genes: Acaca (A0A6P5QS27), Acacb (A0A6P7R9Q3)
  hydrogencarbonate + acetyl-CoA + ATP = malonyl-CoA + ADP + phosphate + H(+) [RHEA:11308]
